Nicotinate and nicotinamide metabolism - Paraclostridium bifermentans
KEGG pathway pbif00760
Organism: Paraclostridium bifermentans (Prokaryotes > Bacteria > Clostridia > Paraclostridium)
The steps and any description are KEGG's general ones. This genome's genes are matched to them by orthology.
Only part of this genome's gene assignments is listed here.
Class: Metabolism > Metabolism of cofactors and vitamins

## Reactions
* Nicotinate D-ribonucleotide <=> Deamino-NAD+. ATP + Nicotinate D-ribonucleotide <=> Diphosphate + Deamino-NAD+ (R03005, EC 2.7.7.18). Catalysed by nicotinate-nucleotide adenylyltransferase: nadD (KXZ80_03265).
* Deamino-NAD+ => NAD+. ATP + Deamino-NAD+ + Ammonia <=> AMP + Diphosphate + NAD+ (R00189, EC 6.3.1.5). Catalysed by NAD+ synthase: nadE (KXZ80_13690).
* Nicotinate D-ribonucleotide <=> Nicotinate. Nicotinate D-ribonucleotide + Diphosphate + ADP + Orthophosphate <=> Nicotinate + 5-Phospho-alpha-D-ribose 1-diphosphate + ATP + H2O + H+ (R01724, EC 6.3.4.21). Catalysed by nicotinate phosphoribosyltransferase: KXZ80_00940.
* Nicotinate D-ribonucleotide => Nicotinate D-ribonucleoside. Nicotinate D-ribonucleotide + H2O <=> Nicotinate D-ribonucleoside + Orthophosphate (R03346, EC 3.1.3.5). Catalysed by 5'/3'-nucleotidase: surE (KXZ80_08630); 2',3'-cyclic-nucleotide 2'-phosphodiesterase / 3'-nucleotidase / 5'-nucleotidase: KXZ80_06885.
* Nicotinate D-ribonucleoside <=> Nicotinate. Nicotinate D-ribonucleoside + Orthophosphate <=> Nicotinate + alpha-D-Ribose 1-phosphate + H+ (R02295, EC 2.4.2.1). Catalysed by purine-nucleoside phosphorylase: KXZ80_08495, KXZ80_12575; purine-nucleoside phosphorylase: deoD (KXZ80_04565).
* Nicotinamide D-ribonucleotide <=> NAD+. ATP + Nicotinamide D-ribonucleotide <=> Diphosphate + NAD+ (R00137, EC 2.7.7.18). Catalysed by nicotinate-nucleotide adenylyltransferase: nadD.
* NAD+ => NADP+. ATP + NAD+ <=> ADP + NADP+ (R00104, EC 2.7.1.23). Catalysed by NAD+ kinase: KXZ80_02885.
* NAD+ => Nicotinamide. NAD+ + Histone N6-acetyl-L-lysine + H2O <=> Nicotinamide + Histone-L-lysine + O-Acetyl-ADP-ribose + H+ (R10633, EC 2.3.1.286). Catalysed by NAD-dependent protein deacetylase/lipoamidase: KXZ80_11630.
* NAD+ => Nicotinamide. NAD+ + Protein N6-acetyl-L-lysine + H2O <=> Nicotinamide + Protein lysine + O-Acetyl-ADP-ribose + H+ (R10634, EC 2.3.1.286). Catalysed by NAD-dependent protein deacetylase/lipoamidase: KXZ80_11630.
* Nicotinamide D-ribonucleotide => Nicotinamide-beta-riboside. Nicotinamide D-ribonucleotide + H2O <=> Nicotinamide-beta-riboside + Orthophosphate (R02323, EC 3.1.3.5). Catalysed by 5'/3'-nucleotidase: surE; 2',3'-cyclic-nucleotide 2'-phosphodiesterase / 3'-nucleotidase / 5'-nucleotidase: KXZ80_06885.
* Nicotinamide-beta-riboside <=> Nicotinamide. Nicotinamide-beta-riboside + Orthophosphate <=> Nicotinamide + alpha-D-Ribose 1-phosphate (R02294, EC 2.4.2.1). Catalysed by purine-nucleoside phosphorylase: KXZ80_08495, KXZ80_12575; purine-nucleoside phosphorylase: deoD.
